Sulfur relay system - Endozoicomonas euniceicola
KEGG pathway eei04122
Organism: Endozoicomonas euniceicola (Prokaryotes > Bacteria > other Gammaproteobacteria > Endozoicomonas)
The steps and any description are KEGG's general ones. This genome's genes are matched to them by orthology.
Class: Genetic Information Processing > Folding, sorting and degradation

[Interactions and regulation (reference wiring, genes placed by orthology)]
- NX720_01070 [iscS] activates NX720_20600 [TST]/NX720_08480 [TST].
- NX720_01070 [iscS] activates tusA/NX720_02275 [tusA].
- tusA/NX720_02275 [tusA] activates tusD.
- tusD activates tusC and NX720_24980 [tusE].
- NX720_24980 [tusE] activates mnmA by binding.
- moaD binds moeB.
- moaD activates moaE.
- NX720_26660 [ynjE] is linked to NX720_01070 [iscS] (relation type not given).
- NX720_01070 [iscS] activates moeB.
- tusB activates tusC.
- NX720_01070 [iscS] activates thiI.

[Genes]
- NX720_01070: IscS subfamily cysteine desulfurase [K04487; EC 2.8.1.7]
- NX720_20600: sulfurtransferase [K01011; EC 2.8.1.1, 2.8.1.2]
- NX720_08480: rhodanese-like domain-containing protein [K01011; EC 2.8.1.1, 2.8.1.2]
- NX720_02275: sulfurtransferase TusA family protein [K04085; EC 2.8.1.-]
- tusA (NX720_03760): sulfurtransferase TusA [K04085; EC 2.8.1.-]
- tusB (NX720_24975): sulfurtransferase complex subunit TusB [K07237]
- tusC (NX720_24970): sulfurtransferase complex subunit TusC [K07236]
- tusD (NX720_24965): sulfurtransferase complex subunit TusD [K07235; EC 2.8.1.-]
- NX720_24980: TusE/DsrC/DsvC family sulfur relay protein [K11179; EC 2.8.1.-]
- mnmA (NX720_23655): tRNA 2-thiouridine(34) synthase MnmA [K00566; EC 2.8.1.13]
- moaE (NX720_20265): molybdopterin synthase catalytic subunit MoaE [K03635; EC 2.8.1.12]
- moaA (NX720_20225): GTP 3',8-cyclase MoaA [K03639; EC 4.1.99.22]
- moaD (NX720_20270): molybdopterin converting factor subunit 1 [K03636]
- NX720_26660: rhodanese-like domain-containing protein [K21028; EC 2.8.1.11]
- moeB (NX720_07995): molybdopterin-synthase adenylyltransferase MoeB [K21029; EC 2.7.7.80]
- moaC (NX720_20275): cyclic pyranopterin monophosphate synthase MoaC [K03637; EC 4.6.1.17]
- moaB (NX720_20280): molybdenum cofactor biosynthesis protein B [K03638; EC 2.7.7.75]
- thiI (NX720_13505): tRNA 4-thiouridine(8) synthase ThiI [K03151; EC 2.8.1.4]
- thiS (NX720_04200): sulfur carrier protein ThiS [K03154]
